D-alanine biosynthesis in [Borrelia] chilensis

Class: Amino-acid biosynthesis. Proteins placed by automatic annotation (unreviewed entries).

Sub-pathway: D-alanine from L-alanine
Step 1 of 1: alanine racemase (EC 5.1.1.1). Genes: OY14_00775 (A0A0A7UX34)
  L-alanine = D-alanine [RHEA:20249]
